MapMan bin: Protein homeostasis > ubiquitin-proteasome system > ubiquitin-fold protein conjugation > ubiquitin conjugation (ubiquitylation) > ubiquitin-ligase E3 activities > RBR-type E3 ligase activities > E3 ubiquitin ligase (ARA54)
Species: Lactuca sativa
Database: MapMan bin assignment (PLAZA 5.0)
Identifier: 19.2.2.1.4.4.2
Parent bin: Protein homeostasis > ubiquitin-proteasome system > ubiquitin-fold protein conjugation > ubiquitin conjugation (ubiquitylation) > ubiquitin-ligase E3 activities > RBR-type E3 ligase activities

Genes assigned to this bin (2):
- Lsat_1_v5_gn_3_18960
- Lsat_1_v5_gn_3_19020
